Organism: Alkalisalibacterium limincola. Proteins placed by automatic annotation (unreviewed entries).

Member: tRNA (guanine(46)-N(7))-methyltransferase (EC 2.1.1.33). Genes: trmB (FU658_07265, A0A5C8KQX3)
  guanosine(46) in tRNA + S-adenosyl-L-methionine = N(7)-methylguanosine(46) in tRNA + S-adenosyl-L-homocysteine [RHEA:42708]

Pathway: N(7)-methylguanine-tRNA biosynthesis (trna modification) in Alkalisalibacterium limincola.
